# Lipoic acid metabolism - Natrinema pellirubrum
KEGG pathway npe00785
Organism: Natrinema pellirubrum (Prokaryotes > Archaea > Methanobacteriota > Natrinema)
The steps and any description are KEGG's general ones. This genome's genes are matched to them by orthology.
Class: Metabolism > Metabolism of cofactors and vitamins

Pyruvate oxidation, pyruvate => acetyl-CoA (module M00307, complete in this genome):
Step 1: Pyruvate + Thiamin diphosphate => 2-(alpha-Hydroxyethyl)thiamine diphosphate. Pyruvate + Thiamin diphosphate <=> 2-(alpha-Hydroxyethyl)thiamine diphosphate + CO2 (R00014, EC 1.2.4.1). Catalysed by pyruvate dehydrogenase E1 component subunit alpha: Natpe_0220; pyruvate dehydrogenase E1 component subunit beta: Natpe_0221.
Step 2: 2-(alpha-Hydroxyethyl)thiamine diphosphate + Enzyme N6-(lipoyl)lysine <=> [Dihydrolipoyllysine-residue acetyltransferase] S-acetyldihydrolipoyllysine + Thiamin diphosphate (R03270, EC 1.2.4.1). Catalysed by pyruvate dehydrogenase E1 component subunit alpha: Natpe_0220; pyruvate dehydrogenase E1 component subunit beta: Natpe_0221.
Step 3: [Dihydrolipoyllysine-residue acetyltransferase] S-acetyldihydrolipoyllysine => Acetyl-CoA + Enzyme N6-(dihydrolipoyl)lysine. Acetyl-CoA + Enzyme N6-(dihydrolipoyl)lysine <=> CoA + [Dihydrolipoyllysine-residue acetyltransferase] S-acetyldihydrolipoyllysine (R02569, EC 2.3.1.12). Catalysed by pyruvate dehydrogenase E2 component (dihydrolipoyllysine-residue acetyltransferase): Natpe_0222.
* Alternative to steps 1-3: Pyruvate => Acetyl-CoA. Pyruvate + CoA + NAD+ <=> Acetyl-CoA + CO2 + NADH + H+ (R00209, EC 1.2.1.104). Catalysed by pyruvate dehydrogenase E1 component subunit alpha: Natpe_0220; pyruvate dehydrogenase E1 component subunit beta: Natpe_0221; dihydrolipoyl dehydrogenase: Natpe_0223; pyruvate dehydrogenase E2 component (dihydrolipoyllysine-residue acetyltransferase): Natpe_0222. Alternatively: 2 Reduced ferredoxin + Acetyl-CoA + CO2 + 2 H+ <=> 2 Oxidized ferredoxin + Pyruvate + CoA (R01196, EC 1.2.7.1). Catalysed by pyruvate ferredoxin oxidoreductase alpha subunit: Natpe_2915; pyruvate ferredoxin oxidoreductase beta subunit: Natpe_2914.
Step 4: Enzyme N6-(dihydrolipoyl)lysine <=> Enzyme N6-(lipoyl)lysine. Enzyme N6-(dihydrolipoyl)lysine + NAD+ <=> Enzyme N6-(lipoyl)lysine + NADH + H+ (R07618, EC 1.8.1.4). Catalysed by dihydrolipoyl dehydrogenase: Natpe_0223.

Glycine cleavage system (module M00621, complete in this genome):
Step 1: Glycine + Lipoylprotein <=> [Protein]-S8-aminomethyldihydrolipoyllysine + CO2 (R03425, EC 1.4.4.2). Catalysed by glycine cleavage system P protein (glycine dehydrogenase) subunit 1: Natpe_1582; glycine cleavage system P protein (glycine dehydrogenase) subunit 2: Natpe_1583.
Step 2: [Protein]-S8-aminomethyldihydrolipoyllysine + Tetrahydrofolate <=> Dihydrolipoylprotein + 5,10-Methylenetetrahydrofolate + Ammonia (R04125, EC 2.1.2.10). Catalysed by glycine cleavage system T protein (aminomethyltransferase): Natpe_0431, Natpe_1564.
Step 3: Dihydrolipoylprotein <=> Lipoylprotein. Dihydrolipoylprotein + NAD+ <=> Lipoylprotein + NADH + H+ (R03815, EC 1.8.1.4). Catalysed by dihydrolipoyl dehydrogenase: Natpe_0223.
Step 4: From the substrate of step 2: Glycine + Tetrahydrofolate => Ammonia + 5,10-Methylenetetrahydrofolate. Glycine + Tetrahydrofolate + NAD+ <=> 5,10-Methylenetetrahydrofolate + Ammonia + CO2 + NADH + H+ (R01221, EC 1.4.1.27). Catalysed by glycine cleavage system P protein (glycine dehydrogenase) subunit 1: Natpe_1582; glycine cleavage system P protein (glycine dehydrogenase) subunit 2: Natpe_1583; dihydrolipoyl dehydrogenase: Natpe_0223; glycine cleavage system T protein (aminomethyltransferase): Natpe_0431, Natpe_1564; glycine cleavage system H protein: Natpe_1563.

Lipoic acid biosynthesis, plants and bacteria, octanoyl-ACP => dihydrolipoyl-E2/H (module M00881, partly present):
Step 1: Octanoyl-[acp] => [Lipoyl-carrier protein E2]-N6-octanoyl-L-lysine. Reaction R12427. No gene is listed for this step.
Step 2: [Lipoyl-carrier protein E2]-N6-octanoyl-L-lysine => Enzyme N6-(dihydrolipoyl)lysine. [Lipoyl-carrier protein E2]-N6-octanoyl-L-lysine + [Fe-S] cluster scaffold protein carrying a [4Fe-4S]2+ cluster + 2 S-Adenosyl-L-methionine + 2 Reduced [2Fe-2S] ferredoxin + 8 H+ <=> Enzyme N6-(dihydrolipoyl)lysine + [Fe-S] cluster scaffold protein + 2 Hydrogen sulfide + 4 Fe2+ + 2 L-Methionine + 2 5'-Deoxyadenosine + 2 Oxidized [2Fe-2S] ferredoxin (R12423, EC 2.8.1.8). Catalysed by lipoyl synthase: Natpe_0219.
Step 3: From the substrate of step 1: Octanoyl-[acp] => [Glycine cleavage system H]-N6-octanoyl-L-lysine. Reaction R12428. No gene is listed for this step.
Step 4: [Glycine cleavage system H]-N6-octanoyl-L-lysine => Dihydrolipoylprotein. [Glycine cleavage system H]-N6-octanoyl-L-lysine + [Fe-S] cluster scaffold protein carrying a [4Fe-4S]2+ cluster + 2 S-Adenosyl-L-methionine + 2 Reduced [2Fe-2S] ferredoxin + 8 H+ <=> Dihydrolipoylprotein + [Fe-S] cluster scaffold protein + 2 Hydrogen sulfide + 4 Fe2+ + 2 L-Methionine + 2 5'-Deoxyadenosine + 2 Oxidized [2Fe-2S] ferredoxin (R12424, EC 2.8.1.8). Catalysed by lipoyl synthase: Natpe_0219.

Further reactions:
* Dihydrolipoylprotein => Enzyme N6-(dihydrolipoyl)lysine. Dihydrolipoylprotein + Lipoyl-carrier protein E2 <=> Glycine cleavage system H + Enzyme N6-(dihydrolipoyl)lysine (R12432, EC 2.3.1.204). Catalysed by lipoyl-[GcvH]:protein N-lipoyltransferase: Natpe_3451.
* (R)-Lipoate => Lipoyl-AMP. ATP + (R)-Lipoate <=> Diphosphate + Lipoyl-AMP (R07770, EC 6.3.1.20). Catalysed by lipoate---protein ligase: Natpe_0793.
* Octanoic acid => [Lipoyl-carrier protein E2]-N6-octanoyl-L-lysine. ATP + Octanoic acid + Lipoyl-carrier protein E2 <=> [Lipoyl-carrier protein E2]-N6-octanoyl-L-lysine + AMP + Diphosphate (R12429, EC 6.3.1.20). Catalysed by lipoate---protein ligase: Natpe_0793.
* (R)-Lipoate => Lipoylprotein. ATP + (R)-Lipoate + Glycine cleavage system H <=> Lipoylprotein + AMP + Diphosphate (R12433, EC 6.3.1.20). Catalysed by lipoate---protein ligase: Natpe_0793.
* Dihydrolipoate => Dihydrolipoyl-AMP. ATP + Dihydrolipoate <=> Dihydrolipoyl-AMP + Diphosphate (R12434). Catalysed by lipoate---protein ligase: Natpe_0793.
* (R)-Lipoate => Enzyme N6-(lipoyl)lysine. ATP + (R)-Lipoate + Lipoyl-carrier protein E2 <=> Enzyme N6-(lipoyl)lysine + AMP + Diphosphate (R12449, EC 6.3.1.20). Catalysed by lipoate---protein ligase: Natpe_0793.

Modules complete in this genome:
* Glycine cleavage system (M00621)
* Pyruvate oxidation, pyruvate => acetyl-CoA (M00307)
